Organism: Empedobacter tilapiae. Proteins placed by automatic annotation (unreviewed entries).

Sub-pathway: iminoaspartate from L-aspartate (oxidase route)
Step 1 of 1: L-aspartate oxidase (EC 1.4.3.16). Genes: nadB (E4J94_08940, A0A4Z1BUT3)
  L-aspartate + O2 = iminosuccinate + H2O2 [RHEA:25876]

Sub-pathway: nicotinate D-ribonucleotide from nicotinate
Step 1 of 1: nicotinate phosphoribosyltransferase (EC 6.3.4.21). Genes: pncB (E4J94_02875, A0A4Z1C1V3)
  5-phospho-alpha-D-ribose 1-diphosphate + nicotinate + ATP + H2O = nicotinate beta-D-ribonucleotide + ADP + phosphate + diphosphate [RHEA:36163]

Sub-pathway: quinolinate from iminoaspartate
Step 1 of 1: quinolinate synthase (EC 2.5.1.72). Genes: nadA (E4J94_08945, A0A4Z1B1V6)
  iminosuccinate + dihydroxyacetone phosphate = quinolinate + phosphate + 2 H2O + H(+) [RHEA:25888]

Sub-pathway: nicotinate D-ribonucleotide from quinolinate
Step 1 of 1: nicotinate-nucleotide diphosphorylase (carboxylating) (EC 2.4.2.19). Genes: nadC (E4J94_08930, A0A4Z1BNF9)
  nicotinate beta-D-ribonucleotide + CO2 + diphosphate = quinolinate + 5-phospho-alpha-D-ribose 1-diphosphate + 2 H(+) [RHEA:12733]

Sub-pathway: deamido-NAD(+) from nicotinate D-ribonucleotide
Step 1 of 1: nicotinate-nucleotide adenylyltransferase (EC 2.7.7.18). Genes: nadD (E4J94_08680, A0A4Z1BUN3)
  nicotinate beta-D-ribonucleotide + ATP + H(+) = deamido-NAD(+) + diphosphate [RHEA:22860]

Sub-pathway: NAD(+) from deamido-NAD(+) (ammonia route)
Step 1 of 1: NAD(+) synthase (EC 6.3.1.5). Genes: nadE (E4J94_05635, A0A4Z1C305)
  deamido-NAD(+) + NH4(+) + ATP = AMP + diphosphate + NAD(+) + H(+) [RHEA:21188]

Pathway: NAD(+) biosynthesis (cofactor biosynthesis) in Empedobacter tilapiae.
